Gut microbiome atlas model msp_0453, a genome-scale metabolic model of unclassified Clostridiales 5 (metagenomic species pangenome msp_0453): subsystems with one or two reactions
The model file names no subsystems; reactions are grouped by the subsystem or pathway that their identifiers have in BiGG, VMH, KEGG or MetaCyc, so a group may be only a fragment of its pathway.

(aminomethyl)phosphonate degradation
1. Pyrophosphate phosphohydrolase (rxn00001), EC 3.6.1.1
   H2O + PPi → 2 Phosphate + 2 H+  (cytosol)

pyruvate fermentation to acetate and lactate I
1. pyruvate:NAD+ 2-oxidoreductase (CoA-acetylating) (rxn00154), EC 1.2.4.1, 1.8.1.4, 2.3.1.12, 1.2.1.51
   NAD + CoA + Pyruvate → NADH + CO2 + Acetyl-CoA  (cytosol)

superoxide radicals degradation
1. Superoxide:superoxide oxidoreductase (rxn00206), EC 1.15.1.1
   2 O2- → O2 + H2O2  (cytosol)

Carbon fixation pathways in prokaryotes
1. (3S)-Citryl-CoA oxaloacetate-lyase (rxn00259), EC 4.1.3.34
   Acetyl-CoA + Oxaloacetate → (3S)-Citryl-CoA  (cytosol)

D-Alanine metabolism
1. L-Alanine racemase (rxn00283), EC 5.1.1.1
   L-Alanine ⇌ D-Alanine  (cytosol)
2. D-AlanineD-Alanine ligase (ADP-forming) (rxn00851), EC 6.3.2.4
   ATP + 2 D-Alanine → ADP + Phosphate + H+ + Ala-Ala  (cytosol)

Synthesis and degradation of ketone bodies
1. (S)-3-Hydroxy-3-methylglutaryl-CoA acetoacetate-lyase (rxn00991), EC 4.1.3.4
   HMG-CoA ⇌ Acetyl-CoA + Acetoacetate  (cytosol)
2. Succinyl-CoA:3-oxo-acid CoA-transferase (rxn00290), EC 2.8.3.5
   Succinyl-CoA + Acetoacetate ⇌ Succinate + Acetoacetyl-CoA  (cytosol)

Lysine degradation
1. L-Lysine carboxy-lyase (rxn00322), EC 4.1.1.18
   L-Lysine + H+ → CO2 + Cadaverine  (cytosol)
2. 5,10-Methylenetetrahydrofolate:glycine hydroxymethyltransferase (rxn02351), EC 2.1.2.1, 4.1.2.-
   Glycine + 4-Trimethylammoniobutanal ⇌ 3-Hydroxy-N6,N6,N6-trimethyl-L-lysine  (cytosol)

Ubiquinone and other terpenoid-quinone biosynthesis
1. L-Tyrosine:2-oxoglutarate aminotransferase (rxn00527), EC 2.6.1.1, 2.6.1.1, 2.6.1.9, 2.6.1.5, 2.6.1.57, 2.6.1.9
   2-Oxoglutarate + L-Tyrosine ⇌ L-Glutamate + p-hydroxyphenylpyruvate  (cytosol)
2. rxn05023, EC 3.1.2.-
   H2O + 1,4-Dihydroxy-2-naphthoyl-CoA → CoA + H+ + 1-4-Dihydroxy-2-naphthoate  (cytosol)

sorbitol biosynthesis II
1. D-Glucose:D-fructose oxidoreductase (rxn00633), EC 1.1.99.28
   D-Glucose + D-Fructose → Gluconolactone + Sorbitol  (cytosol)

Carbon fixation in photosynthetic organisms
1. D-Fructose 6-phosphate:D-glyceraldehyde-3-phosphate glycolaldehyde (rxn00785), EC 2.2.1.1
   D-fructose-6-phosphate + Glyceraldehyde3-phosphate ⇌ D-Xylulose5-phosphate + D-Erythrose4-phosphate  (cytosol)
2. Sedoheptulose 1,7-bisphosphate D-glyceraldehyde-3-phosphate-lyase (rxn01334), EC 4.1.2.13
   Sedoheptulose 1,7-bisphosphate ⇌ Glycerone-phosphate + D-Erythrose4-phosphate  (cytosol)

Fatty acid elongation
1. Palmitoyl-CoA hydrolase (rxn00943), EC 3.1.2.2, 3.1.2.22
   H2O + Palmitoyl-CoA → CoA + H+ + Palmitate  (cytosol)

Toluene degradation
1. 4-hydroxybenzaldehyde:NAD+ oxidoreductase (rxn00957), EC 1.2.1.28, 1.2.1.64, 1.2.1.67
   H2O + NAD + p-Hydroxybenzaldehyde → NADH + 2 H+ + 4-Hydroxybenzoate  (cytosol)

succinoglycan biosynthesis
1. UDP galactose:undecaprenyl-phosphate galactose phosphotransferase (rxn01119), EC 2.7.8.6
   UDP-galactose + Undecaprenylphosphate ⇌ UMP + alpha-D-Galactosyl-diphosphoundecaprenol  (cytosol)

D-arabinose degradation II
1. D-Arabinose ketol-isomerase (rxn01152), EC 5.3.1.3
   D-Arabinose ⇌ D-Ribulose  (cytosol)

L-idonate degradation
1. D-Gluconate:NAD+ 5-oxidoreductase (rxn01276), EC 1.1.1.69
   NADH + H+ + 5-Dehydrogluconate → NAD + GLCN  (cytosol)
2. D-Gluconate:NADP+ 5-oxidoreductase (rxn01278), EC 1.1.1.69
   NADPH + H+ + 5-Dehydrogluconate → NADP + GLCN  (cytosol)

sedoheptulose bisphosphate bypass
1. ATP:Sedoheptulose 7-phosphate 1-phosphotransferase (rxn01343), EC 2.7.1.11
   ATP + Sedoheptulose7-phosphate → ADP + Sedoheptulose 1,7-bisphosphate  (cytosol)

Retinol metabolism
1. Retinol:NAD+ oxidoreductase (rxn01530), EC 1.1.1.105, 1.1.1.1
   NADH + H+ + Retinal → NAD + Retinol  (cytosol)
2. retinol: NADP+ oxidoreductase (rxn11890), EC 1.1.1.-, 1.1.1.300
   NADPH + H+ + Retinal → NADP + Retinol  (cytosol)

L-lysine biosynthesis I
1. L-Aspartate-4-semialdehyde hydro-lyase (adding pyruvate and (rxn01644), EC 4.2.1.52
   Pyruvate + L-Aspartate4-semialdehyde → 2 H2O + H+ + Dihydrodipicolinate  (cytosol)

superpathway of seleno-compound metabolism
1. O3-Acetyl-L-serine acetate-lyase (adding hydrogen sulfide) (rxn02571), EC 2.5.1.47
   O-Acetyl-L-serine + Selenide ⇌ Acetate + H+ + Selenocysteine  (cytosol)

Caprolactam degradation
1. epsilon-Caprolactone lactonohydrolase (rxn02663), EC 3.1.1.17
   H2O + 2-Oxepanone → H+ + 6-Hydroxyhexanoate  (cytosol)
2. 6-Hydroxyhexanoate:NADP+ oxidoreductase (rxn03546), EC 1.1.1.2
   NADPH + H+ + 6-Oxohexanoate → NADP + 6-Hydroxyhexanoate  (cytosol)

Steroid hormone biosynthesis
1. Estrone 3-sulfate sulfohydrolase (rxn02798), EC 3.1.6.1
   H2O + Estrone 3-sulfate → Sulfate + H+ + Estrone  (cytosol)

D-Arginine and D-ornithine metabolism
1. D-threo-2,4-diaminopentanoate:NADP+ oxidoreductase(phosphorylating) (rxn02931), EC 1.2.1.12, 1.4.1.12
   H2O + NADP + 2,4-Diaminopentanoate ⇌ NADPH + NH3 + H+ + 2-Amino-4-oxopentanoate  (cytosol)

lactose degradation II
1. 3-Ketolactose galactohydrolase (rxn03273), EC 3.2.1.23
   H2O + 3-Ketolactose → beta-D-Glucose + 3-Keto-beta-D-galactose  (cytosol)

Tyrosine metabolism
1. 3,4-Dihydroxyphenylethyleneglycol:NAD+ oxidoreductase (rxn03333), EC 1.1.1.1
   NADH + H+ + 3,4-Dihydroxymandelaldehyde → NAD + 3,4-Dihydroxyphenylethyleneglycol  (cytosol)

Phenylpropanoid biosynthesis
1. beta-D-Glucosyl-2-coumarinate glucohydrolase (rxn03402), EC 3.2.1.21
   H2O + beta-D-Glucosyl-2-coumarinate → D-Glucose + 2-Coumarinate  (cytosol)

Chlorocyclohexane and chlorobenzene degradation
1. Chloroacetic acid halidohydrolase (rxn03599), EC 3.8.1.2, 3.8.1.3
   H2O + Chloroacetic acid ⇌ H+ + Cl- + Glycolate  (cytosol)

Styrene degradation
1. AMID5 (rxn03839), EC 3.5.1.4
   H2O + Acrylamide → NH3 + Acrylate  (cytosol)
2. phenylacetonitrile aminohydrolase (rxn07645), EC 3.5.5.1
   NH3 + PACT → 2 H2O + H+ + Benzyl cyanide  (cytosol)

Atrazine degradation
1. 4-(Ethylamino)-2-hydroxy-6-(isopropylamino)-1,3,5-triazine (rxn03845), EC 3.5.99.3
   Ethylamine + N-Isopropylammelide → H2O + H+ + Hydroxyatrazine  (cytosol)
2. 4-(ethylamino)-2-hydroxy-6-(isopropylamino)-1,3,5-triazine (rxn07177), EC 3.5.99.3
   H2O + 2-Chloro-4-hydroxy-6-amino-1,3,5-triazine ⇌ H+ + Cl- + Ammelide  (cytosol)

poly(ribitol phosphate) wall teichoic acid biosynthesis I (B. subtilis)
1. UDP-N-acetyl-D-mannosamine:N-acetyl-beta-D- (rxn03852), EC 2.4.1.187
   UDP-N-acetyl-D-mannosamine + Undecaprenyl diphospho N-acetyl-glucosamine ⇌ UDP + N-Acetyl-beta-D-mannosaminyl-1,4-N-acetyl-D- glucosaminyldiphosphoundecaprenol  (cytosol)

acetyl-CoA fermentation to butanoate II
1. (S)-3-Hydroxybutanoyl-CoA:NADP+ oxidoreductase (rxn03861), EC 1.1.1.157
   NADPH + H+ + Acetoacetyl-CoA → NADP + 3-Hydroxybutanoyl-CoA  (cytosol)

Butirosin and neomycin biosynthesis
1. FMNH2:NAD+ oxidoreductase (rxn03974), EC 1.5.1.29
   NADH + FMN + H+ → NAD + FMNH2  (cytosol)
2. FMNH2:NADP+ oxidoreductase (rxn03975), EC 1.5.1.29
   NADPH + FMN + H+ → NADP + FMNH2  (cytosol)

Biosynthesis of ansamycins
1. sedoheptulose-7-phosphate:D-glyceraldehyde-3-phosphate (rxn04443), EC 2.2.1.1
   ribose-5-phosphate + Aminofructose 6-phosphate → Sedoheptulose7-phosphate + Iminoerythrose 4-phosphate  (cytosol)

Naphthalene degradation
1. alcohol:NAD+ oxidoreductase (rxn04726), EC 1.1.1.1
   NADH + H+ + 1-Naphthaldehyde → NAD + 1-Naphthalenemethanol  (cytosol)
2. alcohol:NAD+ oxidoreductase (rxn04736), EC 1.1.1.1
   NADH + H+ + 2-Naphthaldehyde → NAD + (2-Naphthyl)methanol  (cytosol)

Metabolism of xenobiotics by cytochrome P450
1. 1,2-Dihydronaphthalene-1,2-diol dehydrogenase (rxn04822), EC 1.3.1.20
   NADP + 1,2-Dihydronaphthalene-1,2-diol → NADPH + H+ + 1,2-Naphthalenediol  (cytosol)
2. Trichloroethanol:NAD+ oxidoreductase (rxn04908), EC 1.1.1.1
   NADH + H+ + Chloral hydrate → H2O + NAD + Trichloroethanol  (cytosol)

glycine betaine biosynthesis IV (from glycine)
1. S-adenosyl-L-methionine:sarcosine N-methyltransferase (rxn05010), EC 2.1.1.156, 2.1.1.157
   S-Adenosyl-L-methionine + Sarcosine → S-Adenosyl-homocysteine + H+ + Dimethylglycine  (cytosol)

long-chain fatty acid activation
1. fatty-acid--CoA ligase (tetradecanoate) (rxn05736), EC 6.2.1.3
   ATP + CoA + H+ + Myristic acid → PPi + AMP + Myristoyl-CoA  (cytosol)

N-Glycan biosynthesis
1. GDPmannose:dolichyl-phosphate O-beta-D-mannosyltransferase (rxn05918), EC 2.4.1.83
   GDP-mannose + Dolichyl phosphate ⇌ GDP + Dolichyl phosphate D-mannose  (cytosol)

S-adenosyl-L-methionine cycle I
1. S-(5-deoxy-D-ribos-5-yl)-L-homocysteine homocysteine-lyase (rxn05958), EC 4.4.1.21
   S-Ribosylhomocysteine → Homocysteine + 4-5-dihydroxy-2-3-pentanedione  (cytosol)

Ether lipid metabolism
1. rxn06663, EC 1.1.1.101
   NADPH + H+ + O-Alkylglycerone phosphate → NADP + 1-Alkyl-sn-glycero-3-phosphate  (cytosol)
2. Acetyl-CoA:1-alkyl-sn-glycero-3-phosphate 2-O-acetyltransferase (rxn06664), EC 2.3.1.51
   Acyl-CoA + 1-Alkyl-sn-glycero-3-phosphate → CoA + 2-Acyl-1-alkyl-sn-glycero-3-phosphate  (cytosol)

Glycosphingolipid biosynthesis - ganglio series
1. N-Acetyl-D-galactosaminyl-(N-acetylneuraminyl)-D-galactosyl-D- (rxn06737), EC 3.2.1.52
   H2O + GM2 → N-Acetyl-D-chondrosamine + GM3  (cytosol)

Penicillin and cephalosporin biosynthesis
1. Penicillin hydrolase (rxn07099), EC 3.5.2.6
   H2O + Penam → H+ + Penicilloic acid  (cytosol)

vancomycin resistance I
1. D-Ala-D-Ala dipeptidase (rxn07466), EC 3.4.13.22, 3.4.17.14
   H2O + Ala-Ala ⇌ 2 D-Alanine  (cytosol)

Ascorbate and aldarate metabolism
1. rxn07489, EC 3.1.3.-
   H2O + L-Galactose 1-phosphate → Phosphate + H+ + L-Galactose  (cytosol)

Lipoic acid metabolism
1. ATP:lipoate adenylyltransferase (rxn07584), EC 2.7.7.63
   ATP + H+ + Lipoate ⇌ PPi + Lipoyl-AMP  (cytosol)
2. rxn07585, EC 2.7.7.63
   Lipoyl-AMP + Apoprotein → AMP + H+ + Protein N6-(lipoyl)lysine  (cytosol)

enterobacterial common antigen biosynthesis
1. UDP-N-acetylglucosamine:undecaprenylphosphate N-acetylglucosamine -1-phosphate transferase (rxn08040), EC 2.7.8.33
   UDP-N-acetylglucosamine + Undecaprenylphosphate ⇌ UMP + Undecaprenyl diphospho N-acetyl-glucosamine  (cytosol)

superpathway of cytosolic glycolysis (plants), pyruvate dehydrogenase and TCA cycle
1. 2-Oxogluterate dehydrogenase (rxn08094), EC 1.2.4.2, 1.8.1.4, 2.3.1.61
   NAD + CoA + 2-Oxoglutarate → NADH + CO2 + Succinyl-CoA  (cytosol)

superpathway of fatty acid biosynthesis II (plant)
1. fatty-acyl-ACP hydrolase (rxn08436), EC 3.1.2.14
   H2O + Palmitoyl-ACP → H+ + Palmitate + ACP  (cytosol)

spermine and spermidine degradation I
1. Spermidine acetyltransferase (rxn09264), EC 2.3.1.57
   Acetyl-CoA + Spermidine → CoA + H+ + N1-Acetylspermidine  (cytosol)

superpathway of phospholipid biosynthesis I (bacteria)
1. stearoyl-glycerol-3-phosphate O-acyltransferase (rxn10204), EC 2.3.1.15
   Glycerol-3-phosphate + strcoa → CoA + 1-octadecanoyl-sn-glycerol 3-phosphate  (cytosol)

fructoselysine and psicoselysine degradation
1. rxn11510, EC 2.7.1.-
   ATP + fructoselysine → ADP + Fructoselysine 6-phosphate  (cytosol)

Flavone and flavonol biosynthesis
1. beta-D-glucuronoside glucuronosohydrolase (rxn11513), EC 3.2.1.31
   H2O + Luteolin 7-O-[beta-D-glucuronosyl-(1->2)-beta-D-glucuronide]-4'-O-beta-D- glucuronide → Glucuronate + Luteolin 7-O-beta-D-diglucuronide  (cytosol)

Phosphonate and phosphinate metabolism
1. acetyl-CoA:demethylphosphinothricin N-acetyltransferase (rxn14043), EC 2.3.1.-, 2.3.1.183
   Acetyl-CoA + Demethylphosphinothricin ⇌ CoA + N-Adpt  (cytosol)

sulfide oxidation III (persulfide dioxygenase)
1. S-sulfanylglutathione:oxygen oxidoreductase (rxn14050), EC 1.13.11.18
   H2O + O2 + S-Sulfanylglutathione → GSH + Sulfite  (cytosol)

Chloroalkane and chloroalkene degradation
1. trans-3-Chloro-2-propene-1-ol:NAD+ oxidoreductase (rxn14054), EC 1.1.1.1
   NAD + trans-3-Chloro-2-propene-1-ol ⇌ NADH + H+ + 3-Chloroallyl aldehyde  (cytosol)
2. cis-3-Chloro-2-propene-1-ol:NAD+ oxidoreductase (rxn14089), EC 1.1.1.1
   NAD + cis-3-Chloro-2-propene-1-ol ⇌ NADH + H+ + cis-3-Chloroallyl aldehyde  (cytosol)

ketogluconate metabolism
1. 2-dehydro-L-idonate:NADP+ 5-oxidoreductase (rxn14063), EC 1.1.1.274
   NADP + L-Sorbosonate ⇌ NADPH + H+ + 2,5-diketo-D-gluconate  (cytosol)

Limonene and pinene degradation
1. 4-isopropenyl-7-methyloxepan-2-one lactonohydrolase (rxn14136), EC 3.1.1.83
   H2O + (4S,7R)-4-Isopropenyl-7-methyl-2-oxo-oxepanone → (3S)-6-Hydroxy-3-isopropenyl-heptanoate  (cytosol)

ATP biosynthesis
1. ATP synthase (four protons for one ATP) (periplasm) (rxn08173), EC 3.6.3.14, 7.1.2.2
   ADP [cytosol] + Phosphate [cytosol] + 4 H+ [extracellularC] → H2O [cytosol] + ATP [cytosol] + 3 H+ [cytosol]

L-leucine degradation I
1. 4-Methyl-2-oxopentanoate:NAD+ oxidoreductase (rxn01207_1), EC 1.2.1.25
   ADP + Phosphate + Isovaleryl-CoA → ATP + CoA + Isovaleric acid  (cytosol)